# Fatty acid biosynthesis - Mariprofundus ferrinatatus
KEGG pathway mfn00061
Organism: Mariprofundus ferrinatatus (Prokaryotes > Bacteria > other Pseudomonadota > Mariprofundus)
Genes are placed on KEGG's reference pathway by orthology. The organism may not use every step.
Class: Metabolism > Lipid metabolism

Fatty acid biosynthesis, elongation (module M00083, complete in this genome)
(1) Acetyl-[acyl-carrier protein] + Malonyl-[acyl-carrier protein] => Acetoacetyl-[acp]. Acetyl-[acyl-carrier protein] + Malonyl-[acyl-carrier protein] <=> Acetoacetyl-[acp] + CO2 + Acyl-carrier protein (R04355, EC 2.3.1.179). Catalysed by 3-oxoacyl-[acyl-carrier-protein] synthase II: Ga0123462_1459.
(2) Acetoacetyl-[acp] <=> (3R)-3-Hydroxybutanoyl-[acyl-carrier protein]. (3R)-3-Hydroxybutanoyl-[acyl-carrier protein] + NADP+ <=> Acetoacetyl-[acp] + NADPH + H+ (R04533, EC 1.1.1.100). Catalysed by 3-oxoacyl-[acyl-carrier protein] reductase: Ga0123462_1461.
(3) (3R)-3-Hydroxybutanoyl-[acyl-carrier protein] <=> But-2-enoyl-[acyl-carrier protein]. (3R)-3-Hydroxybutanoyl-[acyl-carrier protein] <=> But-2-enoyl-[acyl-carrier protein] + H2O (R04428, EC 4.2.1.59). Catalysed by 3-hydroxyacyl-[acyl-carrier-protein] dehydratase: Ga0123462_1472.
(4) But-2-enoyl-[acyl-carrier protein] <=> Butyryl-[acp]. Butyryl-[acp] + NAD+ <=> But-2-enoyl-[acyl-carrier protein] + NADH + H+ (R04429, EC 1.3.1.9). Catalysed by enoyl-[acyl-carrier protein] reductase I: Ga0123462_1775. Alternatively: Butyryl-[acp] + NADP+ <=> But-2-enoyl-[acyl-carrier protein] + NADPH + H+ (R04430, EC 1.3.1.10). Catalysed by enoyl-[acyl-carrier protein] reductase I: Ga0123462_1775.
(5) Butyryl-[acp] + Malonyl-[acyl-carrier protein] => 3-Oxohexanoyl-[acp]. Butyryl-[acp] + Malonyl-[acyl-carrier protein] <=> 3-Oxohexanoyl-[acp] + CO2 + Acyl-carrier protein (R04952, EC 2.3.1.179). Catalysed by 3-oxoacyl-[acyl-carrier-protein] synthase II: Ga0123462_1459.
(6) 3-Oxohexanoyl-[acp] <=> (3R)-3-Hydroxyhexanoyl-[acyl-carrier protein]. (3R)-3-Hydroxyhexanoyl-[acyl-carrier protein] + NADP+ <=> 3-Oxohexanoyl-[acp] + NADPH + H+ (R04953, EC 1.1.1.100). Catalysed by 3-oxoacyl-[acyl-carrier protein] reductase: Ga0123462_1461.
(7) (3R)-3-Hydroxyhexanoyl-[acyl-carrier protein] <=> trans-Hex-2-enoyl-[acp]. (3R)-3-Hydroxyhexanoyl-[acyl-carrier protein] <=> trans-Hex-2-enoyl-[acp] + H2O (R04954, EC 4.2.1.59). Catalysed by 3-hydroxyacyl-[acyl-carrier-protein] dehydratase: Ga0123462_1472.
(8) trans-Hex-2-enoyl-[acp] <=> Hexanoyl-[acp]. Hexanoyl-[acp] + NAD+ <=> trans-Hex-2-enoyl-[acp] + NADH + H+ (R04955, EC 1.3.1.9). Catalysed by enoyl-[acyl-carrier protein] reductase I: Ga0123462_1775. Alternatively: Hexanoyl-[acp] + NADP+ <=> trans-Hex-2-enoyl-[acp] + NADPH + H+ (R04956, EC 1.3.1.10). Catalysed by enoyl-[acyl-carrier protein] reductase I: Ga0123462_1775.
(9) Hexanoyl-[acp] + Malonyl-[acyl-carrier protein] => 3-Oxooctanoyl-[acp]. Hexanoyl-[acp] + Malonyl-[acyl-carrier protein] <=> 3-Oxooctanoyl-[acp] + CO2 + Acyl-carrier protein (R04957, EC 2.3.1.179). Catalysed by 3-oxoacyl-[acyl-carrier-protein] synthase II: Ga0123462_1459.
(10) 3-Oxooctanoyl-[acp] <=> (3R)-3-Hydroxyoctanoyl-[acyl-carrier protein]. (3R)-3-Hydroxyoctanoyl-[acyl-carrier protein] + NADP+ <=> 3-Oxooctanoyl-[acp] + NADPH + H+ (R04536, EC 1.1.1.100). Catalysed by 3-oxoacyl-[acyl-carrier protein] reductase: Ga0123462_1461.
(11) (3R)-3-Hydroxyoctanoyl-[acyl-carrier protein] <=> trans-Oct-2-enoyl-[acp]. (3R)-3-Hydroxyoctanoyl-[acyl-carrier protein] <=> trans-Oct-2-enoyl-[acp] + H2O (R04537, EC 4.2.1.59). Catalysed by 3-hydroxyacyl-[acyl-carrier-protein] dehydratase: Ga0123462_1472.
(12) trans-Oct-2-enoyl-[acp] <=> Octanoyl-[acp]. Octanoyl-[acp] + NAD+ <=> trans-Oct-2-enoyl-[acp] + NADH + H+ (R04958, EC 1.3.1.9). Catalysed by enoyl-[acyl-carrier protein] reductase I: Ga0123462_1775. Alternatively: Octanoyl-[acp] + NADP+ <=> trans-Oct-2-enoyl-[acp] + NADPH + H+ (R04959, EC 1.3.1.10). Catalysed by enoyl-[acyl-carrier protein] reductase I: Ga0123462_1775.
(13) Octanoyl-[acp] + Malonyl-[acyl-carrier protein] => 3-Oxodecanoyl-[acp]. Octanoyl-[acp] + Malonyl-[acyl-carrier protein] <=> 3-Oxodecanoyl-[acp] + CO2 + Acyl-carrier protein (R04960, EC 2.3.1.179). Catalysed by 3-oxoacyl-[acyl-carrier-protein] synthase II: Ga0123462_1459.
(14) 3-Oxodecanoyl-[acp] <=> (3R)-3-Hydroxydecanoyl-[acyl-carrier protein]. (3R)-3-Hydroxydecanoyl-[acyl-carrier protein] + NADP+ <=> 3-Oxodecanoyl-[acp] + NADPH (R04534, EC 1.1.1.100). Catalysed by 3-oxoacyl-[acyl-carrier protein] reductase: Ga0123462_1461.
(15) (3R)-3-Hydroxydecanoyl-[acyl-carrier protein] <=> trans-Dec-2-enoyl-[acp]. (3R)-3-Hydroxydecanoyl-[acyl-carrier protein] <=> trans-Dec-2-enoyl-[acp] + H2O (R04535, EC 4.2.1.59). Catalysed by 3-hydroxyacyl-[acyl-carrier-protein] dehydratase: Ga0123462_1472.
(16) trans-Dec-2-enoyl-[acp] <=> Decanoyl-[acp]. Decanoyl-[acp] + NAD+ <=> trans-Dec-2-enoyl-[acp] + NADH + H+ (R04961, EC 1.3.1.9). Catalysed by enoyl-[acyl-carrier protein] reductase I: Ga0123462_1775. Alternatively: Decanoyl-[acp] + NADP+ <=> trans-Dec-2-enoyl-[acp] + NADPH + H+ (R04962, EC 1.3.1.10). Catalysed by enoyl-[acyl-carrier protein] reductase I: Ga0123462_1775.
(17) Decanoyl-[acp] + Malonyl-[acyl-carrier protein] => 3-Oxododecanoyl-[acp]. Decanoyl-[acp] + Malonyl-[acyl-carrier protein] <=> 3-Oxododecanoyl-[acp] + CO2 + Acyl-carrier protein (R04963, EC 2.3.1.179). Catalysed by 3-oxoacyl-[acyl-carrier-protein] synthase II: Ga0123462_1459.
(18) 3-Oxododecanoyl-[acp] <=> (3R)-3-Hydroxydodecanoyl-[acyl-carrier protein]. (3R)-3-Hydroxydodecanoyl-[acyl-carrier protein] + NADP+ <=> 3-Oxododecanoyl-[acp] + NADPH + H+ (R04964, EC 1.1.1.100). Catalysed by 3-oxoacyl-[acyl-carrier protein] reductase: Ga0123462_1461.
(19) (3R)-3-Hydroxydodecanoyl-[acyl-carrier protein] <=> trans-Dodec-2-enoyl-[acp]. (3R)-3-Hydroxydodecanoyl-[acyl-carrier protein] <=> trans-Dodec-2-enoyl-[acp] + H2O (R04965, EC 4.2.1.59). Catalysed by 3-hydroxyacyl-[acyl-carrier-protein] dehydratase: Ga0123462_1472.
(20) trans-Dodec-2-enoyl-[acp] <=> Dodecanoyl-[acyl-carrier protein]. Dodecanoyl-[acyl-carrier protein] + NAD+ <=> trans-Dodec-2-enoyl-[acp] + NADH + H+ (R04724, EC 1.3.1.9). Catalysed by enoyl-[acyl-carrier protein] reductase I: Ga0123462_1775. Alternatively: Dodecanoyl-[acyl-carrier protein] + NADP+ <=> trans-Dodec-2-enoyl-[acp] + NADPH + H+ (R04725, EC 1.3.1.10). Catalysed by enoyl-[acyl-carrier protein] reductase I: Ga0123462_1775.
(21) Dodecanoyl-[acyl-carrier protein] + Malonyl-[acyl-carrier protein] => 3-Oxotetradecanoyl-[acp]. Dodecanoyl-[acyl-carrier protein] + Malonyl-[acyl-carrier protein] <=> 3-Oxotetradecanoyl-[acp] + CO2 + Acyl-carrier protein (R04726, EC 2.3.1.179). Catalysed by 3-oxoacyl-[acyl-carrier-protein] synthase II: Ga0123462_1459.
(22) 3-Oxotetradecanoyl-[acp] <=> (3R)-3-Hydroxytetradecanoyl-[acyl-carrier protein]. (3R)-3-Hydroxytetradecanoyl-[acyl-carrier protein] + NADP+ <=> 3-Oxotetradecanoyl-[acp] + NADPH + H+ (R04566, EC 1.1.1.100). Catalysed by 3-oxoacyl-[acyl-carrier protein] reductase: Ga0123462_1461.
(23) (3R)-3-Hydroxytetradecanoyl-[acyl-carrier protein] <=> trans-Tetradec-2-enoyl-[acp]. (3R)-3-Hydroxytetradecanoyl-[acyl-carrier protein] <=> trans-Tetradec-2-enoyl-[acp] + H2O (R04568, EC 4.2.1.59). Catalysed by 3-hydroxyacyl-[acyl-carrier-protein] dehydratase: Ga0123462_1472.
(24) trans-Tetradec-2-enoyl-[acp] <=> Tetradecanoyl-[acp]. Tetradecanoyl-[acp] + NAD+ <=> trans-Tetradec-2-enoyl-[acp] + NADH + H+ (R04966, EC 1.3.1.9). Catalysed by enoyl-[acyl-carrier protein] reductase I: Ga0123462_1775. Alternatively: Tetradecanoyl-[acp] + NADP+ <=> trans-Tetradec-2-enoyl-[acp] + NADPH + H+ (R04967, EC 1.3.1.10). Catalysed by enoyl-[acyl-carrier protein] reductase I: Ga0123462_1775.
(25) Tetradecanoyl-[acp] + Malonyl-[acyl-carrier protein] => 3-Oxohexadecanoyl-[acp]. Tetradecanoyl-[acp] + Malonyl-[acyl-carrier protein] <=> 3-Oxohexadecanoyl-[acp] + CO2 + Acyl-carrier protein (R04968, EC 2.3.1.179). Catalysed by 3-oxoacyl-[acyl-carrier-protein] synthase II: Ga0123462_1459.
(26) 3-Oxohexadecanoyl-[acp] <=> (3R)-3-Hydroxypalmitoyl-[acyl-carrier protein]. (3R)-3-Hydroxypalmitoyl-[acyl-carrier protein] + NADP+ <=> 3-Oxohexadecanoyl-[acp] + NADPH + H+ (R04543, EC 1.1.1.100). Catalysed by 3-oxoacyl-[acyl-carrier protein] reductase: Ga0123462_1461.
(27) (3R)-3-Hydroxypalmitoyl-[acyl-carrier protein] <=> trans-Hexadec-2-enoyl-[acp]. (3R)-3-Hydroxypalmitoyl-[acyl-carrier protein] <=> trans-Hexadec-2-enoyl-[acp] + H2O (R04544, EC 4.2.1.59). Catalysed by 3-hydroxyacyl-[acyl-carrier-protein] dehydratase: Ga0123462_1472.
(28) trans-Hexadec-2-enoyl-[acp] <=> Hexadecanoyl-[acp]. Hexadecanoyl-[acp] + NAD+ <=> trans-Hexadec-2-enoyl-[acp] + NADH + H+ (R04969, EC 1.3.1.9). Catalysed by enoyl-[acyl-carrier protein] reductase I: Ga0123462_1775. Alternatively: Hexadecanoyl-[acp] + NADP+ <=> trans-Hexadec-2-enoyl-[acp] + NADPH + H+ (R04970, EC 1.3.1.10). Catalysed by enoyl-[acyl-carrier protein] reductase I: Ga0123462_1775.

Fatty acid biosynthesis, initiation (module M00082, complete in this genome)
(1) Acetyl-CoA <=> Malonyl-CoA. ATP + Acetyl-CoA + HCO3- <=> ADP + Orthophosphate + Malonyl-CoA (R00742, EC 6.4.1.2). Catalysed by acetyl-CoA carboxylase, biotin carboxylase subunit: Ga0123462_0998; acetyl-CoA carboxylase carboxyl transferase subunit alpha: Ga0123462_0232; acetyl-CoA carboxylase carboxyl transferase subunit beta: Ga0123462_2243; acetyl-CoA carboxylase biotin carboxyl carrier protein: Ga0123462_0999.
(2) Malonyl-CoA => Malonyl-[acyl-carrier protein]. Malonyl-CoA + Acyl-carrier protein <=> CoA + Malonyl-[acyl-carrier protein] (R01626, EC 2.3.1.39). Catalysed by [acyl-carrier-protein] S-malonyltransferase: Ga0123462_1462.
(3) From the substrate of step 1: Acetyl-CoA => Acetyl-[acyl-carrier protein]. Reaction R01624. No gene is listed for this step.
(4) Acetyl-[acyl-carrier protein] + Malonyl-[acyl-carrier protein] => Acetoacetyl-[acp]. Reaction R04355 (Ga0123462_1459), as in step 1 of module M00083.
  Alternative to steps 3-4: Acetyl-CoA + Malonyl-[acyl-carrier protein] => Acetoacetyl-[acp]. Acetyl-CoA + Malonyl-[acyl-carrier protein] <=> Acetoacetyl-[acp] + CoA + CO2 (R10707, EC 2.3.1.180). Catalysed by 3-oxoacyl-[acyl-carrier-protein] synthase III: Ga0123462_1463.

Further reactions
  Hexadecanoic acid => Palmitoyl-CoA. ATP + Hexadecanoic acid + CoA <=> AMP + Palmitoyl-CoA + Diphosphate (R01280, EC 6.2.1.3). Catalysed by long-chain-fatty-acid---CoA ligase: Ga0123462_0670, Ga0123462_2253.
  Acyl-[acyl-carrier protein] + Malonyl-[acyl-carrier protein] => 3-Oxoacyl-[acyl-carrier protein]. Acyl-[acyl-carrier protein] + Malonyl-[acyl-carrier protein] <=> 3-Oxoacyl-[acyl-carrier protein] + CO2 + Acyl-carrier protein (R02768, EC 2.3.1.179). Catalysed by 3-oxoacyl-[acyl-carrier-protein] synthase II: Ga0123462_1459.
  3-Oxoacyl-[acyl-carrier protein] <=> (3R)-3-Hydroxyacyl-[acyl-carrier protein]. (3R)-3-Hydroxyacyl-[acyl-carrier protein] + NADP+ <=> 3-Oxoacyl-[acyl-carrier protein] + NADPH + H+ (R02767, EC 1.1.1.100). Catalysed by 3-oxoacyl-[acyl-carrier protein] reductase: Ga0123462_1461.
  (3R)-3-Hydroxyacyl-[acyl-carrier protein] <=> trans-2,3-Dehydroacyl-[acyl-carrier protein]. (3R)-3-Hydroxyacyl-[acyl-carrier protein] <=> trans-2,3-Dehydroacyl-[acyl-carrier protein] + H2O (R10208, EC 4.2.1.59). Catalysed by 3-hydroxyacyl-[acyl-carrier-protein] dehydratase: Ga0123462_1472.
  trans-2,3-Dehydroacyl-[acyl-carrier protein] <=> Acyl-[acyl-carrier protein]. Acyl-[acyl-carrier protein] + NAD+ <=> trans-2,3-Dehydroacyl-[acyl-carrier protein] + NADH + H+ (R01403, EC 1.3.1.9). Catalysed by enoyl-[acyl-carrier protein] reductase I: Ga0123462_1775.
  trans-2,3-Dehydroacyl-[acyl-carrier protein] <=> Acyl-[acyl-carrier protein]. Acyl-[acyl-carrier protein] + NADP+ <=> trans-2,3-Dehydroacyl-[acyl-carrier protein] + NADPH + H+ (R01404, EC 1.3.1.10). Catalysed by enoyl-[acyl-carrier protein] reductase I: Ga0123462_1775.
  Hexadecanoyl-[acp] + Malonyl-[acyl-carrier protein] => 3-Oxostearoyl-[acp]. Hexadecanoyl-[acp] + Malonyl-[acyl-carrier protein] <=> 3-Oxostearoyl-[acp] + Acyl-carrier protein + CO2 (R07762, EC 2.3.1.179). Catalysed by 3-oxoacyl-[acyl-carrier-protein] synthase II: Ga0123462_1459.
  3-Oxostearoyl-[acp] <=> (3R)-3-Hydroxyoctadecanoyl-[acyl-carrier protein]. 3-Oxostearoyl-[acp] + NADPH + H+ <=> (3R)-3-Hydroxyoctadecanoyl-[acyl-carrier protein] + NADP+ (R07763, EC 1.1.1.100). Catalysed by 3-oxoacyl-[acyl-carrier protein] reductase: Ga0123462_1461.
  (3R)-3-Hydroxyoctadecanoyl-[acyl-carrier protein] <=> (2E)-Octadecenoyl-[acp]. (3R)-3-Hydroxyoctadecanoyl-[acyl-carrier protein] <=> (2E)-Octadecenoyl-[acp] + H2O (R07764, EC 2.3.1.-, 4.2.1.-). Catalysed by 3-hydroxyacyl-[acyl-carrier-protein] dehydratase: Ga0123462_1472.
  (2E)-Octadecenoyl-[acp] <=> Octadecanoyl-[acyl-carrier protein]. (2E)-Octadecenoyl-[acp] + NADH + H+ <=> Octadecanoyl-[acyl-carrier protein] + NAD+ (R07765, EC 1.3.1.9). Catalysed by enoyl-[acyl-carrier protein] reductase I: Ga0123462_1775.
  Long-chain fatty acid => Long-chain acyl-CoA. ATP + Long-chain fatty acid + CoA <=> AMP + Diphosphate + Long-chain acyl-CoA (R00390, EC 6.2.1.3). Catalysed by long-chain-fatty-acid---CoA ligase: Ga0123462_0670, Ga0123462_2253.

Other genes on the map
  Ga0123462_1460: acyl carrier protein [K02078]

Compounds on the reference map, across all species
Acetyl-CoA; Malonyl-CoA; Palmitoyl-CoA; Acyl-[acyl-carrier protein]; Acyl-carrier protein; Hexadecanoic acid; Malonate; Long-chain fatty acid; 3-Oxoacyl-[acyl-carrier protein]; trans-2,3-Dehydroacyl-[acyl-carrier protein]; (9Z)-Octadecenoic acid; Oleoyl-[acyl-carrier protein]; Malonyl-[acyl-carrier protein]; (3R)-3-Hydroxyacyl-[acyl-carrier protein]; Octadecanoic acid; Decanoic acid; Dodecanoic acid; Long-chain acyl-CoA; Acetyl-[acyl-carrier protein]; Octadecanoyl-[acyl-carrier protein]; cis-Dec-3-enoyl-[acp]; But-2-enoyl-[acyl-carrier protein]; (3R)-3-Hydroxybutanoyl-[acyl-carrier protein]; (3R)-3-Hydroxydecanoyl-[acyl-carrier protein]; (3R)-3-Hydroxyoctanoyl-[acyl-carrier protein]; (3R)-3-Hydroxypalmitoyl-[acyl-carrier protein]; (3R)-3-Hydroxytetradecanoyl-[acyl-carrier protein]; Dodecanoyl-[acyl-carrier protein]; Acetoacetyl-[acp]; Butyryl-[acp]; 3-Oxohexanoyl-[acp]; (3R)-3-Hydroxyhexanoyl-[acyl-carrier protein]; trans-Hex-2-enoyl-[acp]; Hexanoyl-[acp]; 3-Oxooctanoyl-[acp]; trans-Oct-2-enoyl-[acp]; Octanoyl-[acp]; 3-Oxodecanoyl-[acp]; trans-Dec-2-enoyl-[acp]; Decanoyl-[acp]; 3-Oxododecanoyl-[acp]; (3R)-3-Hydroxydodecanoyl-[acyl-carrier protein]; trans-Dodec-2-enoyl-[acp]; 3-Oxotetradecanoyl-[acp]; trans-Tetradec-2-enoyl-[acp]; Tetradecanoyl-[acp]; 3-Oxohexadecanoyl-[acp]; trans-Hexadec-2-enoyl-[acp]; Hexadecanoyl-[acp]; Octanoic acid; Tetradecanoic acid; (9Z)-Hexadecenoic acid; 3-Oxostearoyl-[acp]; (3R)-3-Hydroxyoctadecanoyl-[acyl-carrier protein]; (2E)-Octadecenoyl-[acp]; Hexadecenoyl-[acyl-carrier protein]; Long-chain acyl-[acyl-carrier protein]; n-7 Unsaturated acyl-[acyl-carrier protein]

Modules complete in this genome
  beta-Oxidation, acyl-CoA synthesis (M00086)
  Fatty acid biosynthesis, initiation (M00082)
  Fatty acid biosynthesis, elongation (M00083)

Related pathways
  Citrate cycle (TCA cycle); Fatty acid degradation; Mycolic acid biosynthesis; beta-Alanine metabolism; Glycerolipid metabolism; Glycerophospholipid metabolism; Pyruvate metabolism; Lipoic acid metabolism
